# Citrate cycle (TCA cycle) - Sphingobium xenophagum
KEGG pathway shyd00020
Organism: Sphingobium xenophagum (Prokaryotes > Bacteria > Alphaproteobacteria > Sphingobium)
Derived from the reference map by orthology, which does not show that the pathway is active here.
Class: Metabolism > Carbohydrate metabolism

The citrate cycle (TCA cycle, Krebs cycle) is an important aerobic pathway for the final steps of the oxidation of carbohydrates and fatty acids. The cycle starts with acetyl-CoA, the activated form of acetate, derived from glycolysis and pyruvate oxidation for carbohydrates and from beta oxidation of fatty acids. The two-carbon acetyl group in acetyl-CoA is transferred to the four-carbon compound of oxaloacetate to form the six-carbon compound of citrate. In a series of reactions two carbons in citrate are oxidized to CO2 and the reaction pathway supplies NADH for use in the oxidative phosphorylation and other metabolic processes. The pathway also supplies important precursor metabolites including 2-oxoglutarate. At the end of the cycle the remaining four-carbon part is transformed back to oxaloacetate. According to the genome sequence data, many organisms seem to lack genes for the full cycle, but contain genes for specific segments.

Citrate cycle (TCA cycle, Krebs cycle) (module M00009, complete in this genome):
(1) Acetyl-CoA + Oxaloacetate <=> Citrate. Citrate + CoA <=> Acetyl-CoA + H2O + Oxaloacetate (R00351, EC 2.3.3.1, 2.3.3.5). Catalysed by citrate synthase: CJD35_14330; 2-methylcitrate synthase: CJD35_17045.
(2) Citrate <=> Isocitrate. Citrate <=> cis-Aconitate + H2O (R01325, EC 4.2.1.3). Catalysed by aconitate hydratase 2 / 2-methylisocitrate dehydratase: CJD35_01050; aconitate hydratase A / 2-methylisocitrate dehydratase: acnA (CJD35_17035). Then: Isocitrate <=> cis-Aconitate + H2O (R01900, EC 4.2.1.3). Catalysed by aconitate hydratase 2 / 2-methylisocitrate dehydratase: CJD35_01050; aconitate hydratase A / 2-methylisocitrate dehydratase: acnA. Alternatively: Citrate <=> Isocitrate (R01324, EC 4.2.1.3). Catalysed by aconitate hydratase 2 / 2-methylisocitrate dehydratase: CJD35_01050; aconitate hydratase A / 2-methylisocitrate dehydratase: acnA.
(3) Isocitrate => 2-Oxoglutarate. Isocitrate + NADP+ <=> Oxalosuccinate + NADPH + H+ (R01899, EC 1.1.1.42). Catalysed by isocitrate dehydrogenase: CJD35_01550. Then: Oxalosuccinate <=> 2-Oxoglutarate + CO2 (R00268, EC 1.1.1.42). Catalysed by isocitrate dehydrogenase: CJD35_01550. Alternatively: Isocitrate + NADP+ <=> 2-Oxoglutarate + CO2 + NADPH + H+ (R00267, EC 1.1.1.42). Catalysed by isocitrate dehydrogenase: CJD35_01550.
(4) 2-Oxoglutarate + Enzyme N6-(lipoyl)lysine => [Dihydrolipoyllysine-residue succinyltransferase] S-succinyldihydrolipoyllysine. 2-Oxoglutarate + Thiamin diphosphate <=> 3-Carboxy-1-hydroxypropyl-ThPP + CO2 (R00621, EC 1.2.4.2). Catalysed by 2-oxoglutarate dehydrogenase E1 component: CJD35_01600. Then: 3-Carboxy-1-hydroxypropyl-ThPP + Enzyme N6-(lipoyl)lysine <=> [Dihydrolipoyllysine-residue succinyltransferase] S-succinyldihydrolipoyllysine + Thiamin diphosphate (R03316, EC 1.2.4.2). Catalysed by 2-oxoglutarate dehydrogenase E1 component: CJD35_01600. Alternatively: 2-Oxoglutarate + Enzyme N6-(lipoyl)lysine <=> [Dihydrolipoyllysine-residue succinyltransferase] S-succinyldihydrolipoyllysine + CO2 (R01700, EC 1.2.4.2). Catalysed by 2-oxoglutarate dehydrogenase E1 component: CJD35_01600.
(5) [Dihydrolipoyllysine-residue succinyltransferase] S-succinyldihydrolipoyllysine <=> Succinyl-CoA + Enzyme N6-(dihydrolipoyl)lysine. Succinyl-CoA + Enzyme N6-(dihydrolipoyl)lysine <=> CoA + [Dihydrolipoyllysine-residue succinyltransferase] S-succinyldihydrolipoyllysine (R02570, EC 2.3.1.61). Catalysed by 2-oxoglutarate dehydrogenase E2 component (dihydrolipoamide succinyltransferase): CJD35_01595.
(6) Enzyme N6-(dihydrolipoyl)lysine <=> Enzyme N6-(lipoyl)lysine. Enzyme N6-(dihydrolipoyl)lysine + NAD+ <=> Enzyme N6-(lipoyl)lysine + NADH + H+ (R07618, EC 1.8.1.4). Catalysed by dihydrolipoyl dehydrogenase: lpdA (CJD35_01585), lpdA (CJD35_13410), lpdA (CJD35_19875).
(7) Succinyl-CoA <=> Succinate. ATP + Succinate + CoA <=> ADP + Orthophosphate + Succinyl-CoA (R00405, EC 6.2.1.5). Catalysed by succinyl-CoA synthetase alpha subunit: CJD35_01605; succinyl-CoA synthetase beta subunit: CJD35_11610.
(8) Succinate <=> Fumarate. Quinone + Succinate <=> Hydroquinone + Fumarate (R02164, EC 1.3.5.1). Catalysed by succinate dehydrogenase flavoprotein subunit: CJD35_01970; succinate dehydrogenase iron-sulfur subunit: CJD35_01625; succinate dehydrogenase cytochrome b subunit: sdhC (CJD35_01980); succinate dehydrogenase membrane anchor subunit: sdhD (CJD35_01975).
(9) Fumarate <=> (S)-Malate. (S)-Malate <=> Fumarate + H2O (R01082, EC 4.2.1.2). Catalysed by fumarate hydratase, class I: CJD35_03520; fumarate hydratase, class II: fumC (CJD35_08460).
(10) (S)-Malate <=> Oxaloacetate. (S)-Malate + NAD+ <=> Oxaloacetate + NADH + H+ (R00342, EC 1.1.1.37). Catalysed by malate dehydrogenase: mdh (CJD35_01610).

Pyruvate oxidation, pyruvate => acetyl-CoA (module M00307, complete in this genome):
(1) Pyruvate + Thiamin diphosphate => 2-(alpha-Hydroxyethyl)thiamine diphosphate. Pyruvate + Thiamin diphosphate <=> 2-(alpha-Hydroxyethyl)thiamine diphosphate + CO2 (R00014, EC 1.2.4.1). Catalysed by pyruvate dehydrogenase E1 component subunit alpha: pdhA (CJD35_14805), pdhA (CJD35_19890); pyruvate dehydrogenase E1 component subunit beta: CJD35_14800, CJD35_19885.
(2) 2-(alpha-Hydroxyethyl)thiamine diphosphate + Enzyme N6-(lipoyl)lysine <=> [Dihydrolipoyllysine-residue acetyltransferase] S-acetyldihydrolipoyllysine + Thiamin diphosphate (R03270, EC 1.2.4.1). Catalysed by pyruvate dehydrogenase E1 component subunit alpha: pdhA; pyruvate dehydrogenase E1 component subunit beta: CJD35_14800, CJD35_19885.
(3) [Dihydrolipoyllysine-residue acetyltransferase] S-acetyldihydrolipoyllysine <=> Acetyl-CoA + Enzyme N6-(dihydrolipoyl)lysine. Acetyl-CoA + Enzyme N6-(dihydrolipoyl)lysine <=> CoA + [Dihydrolipoyllysine-residue acetyltransferase] S-acetyldihydrolipoyllysine (R02569, EC 2.3.1.12). Catalysed by pyruvate dehydrogenase E2 component (dihydrolipoyllysine-residue acetyltransferase): CJD35_13420, CJD35_19880.
- Alternative to steps 1-3: Pyruvate => Acetyl-CoA. Pyruvate + CoA + NAD+ <=> Acetyl-CoA + CO2 + NADH + H+ (R00209, EC 1.2.1.104). Catalysed by pyruvate dehydrogenase E1 component subunit alpha: pdhA; pyruvate dehydrogenase E1 component subunit beta: CJD35_14800, CJD35_19885; dihydrolipoyl dehydrogenase: lpdA; pyruvate dehydrogenase E2 component (dihydrolipoyllysine-residue acetyltransferase): CJD35_13420, CJD35_19880.
(4) Enzyme N6-(dihydrolipoyl)lysine <=> Enzyme N6-(lipoyl)lysine. Reaction R07618 (lpdA), as in step 6 of module M00009.

Further reactions:
- Oxaloacetate => Phosphoenolpyruvate. ATP + Oxaloacetate <=> ADP + Phosphoenolpyruvate + CO2 (R00341, EC 4.1.1.49). Catalysed by phosphoenolpyruvate carboxykinase (ATP): CJD35_07830.
- Oxaloacetate => Phosphoenolpyruvate. GTP + Oxaloacetate <=> GDP + Phosphoenolpyruvate + CO2 (R00431, EC 4.1.1.32). Catalysed by phosphoenolpyruvate carboxykinase (GTP): CJD35_19985.
- Oxaloacetate => Phosphoenolpyruvate. ITP + Oxaloacetate <=> IDP + Phosphoenolpyruvate + CO2 (R00726, EC 4.1.1.32). Catalysed by phosphoenolpyruvate carboxykinase (GTP): CJD35_19985.

Modules complete in this genome:
- Citrate cycle, first carbon oxidation, oxaloacetate => 2-oxoglutarate (M00010)
- Citrate cycle, second carbon oxidation, 2-oxoglutarate => oxaloacetate (M00011)
- Gluconeogenesis, oxaloacetate => fructose-6P (M00003)
- Citrate cycle (TCA cycle, Krebs cycle) (M00009)
- Pyruvate oxidation, pyruvate => acetyl-CoA (M00307)
- Methylcitrate cycle (M00982)
